Tricarboxylic acid cycle in Klenkia marina

Class: Carbohydrate metabolism. Proteins placed by automatic annotation (unreviewed entries).

Sub-pathway: (S)-malate from fumarate
Step 1 of 1: fumarate hydratase (EC 4.2.1.2). Genes: fumC (SAMN03159343_0366, A0A1G4XAL2)
  (S)-malate = fumarate + H2O [RHEA:12460]

Sub-pathway: oxaloacetate from (S)-malate (quinone route)
Step 1 of 1: malate dehydrogenase (quinone) (EC 1.1.5.4). Genes: mqo (SAMN03159343_2382, A0A1G4Y9Y8)
  (S)-malate + a quinone = a quinol + oxaloacetate [RHEA:46012]

Sub-pathway: isocitrate from oxaloacetate
Step 1 of 2: citrate synthase (unknown stereospecificity) (EC 2.3.3.16); citrate (Si)-synthase (EC 2.3.3.1). Genes: SAMN03159343_0373 (A0A1G4XAP2)
  oxaloacetate + acetyl-CoA + H2O = citrate + CoA + H(+) [RHEA:16845]
Step 2 of 2: aconitate hydratase (EC 4.2.1.3). Genes: SAMN03159343_3370 (A0A1G4YQS9)
  citrate = D-threo-isocitrate [RHEA:10336]

Sub-pathway: succinyl-CoA from 2-oxoglutarate (dehydrogenase route)
Step 1 of 1: dihydrolipoyllysine-residue succinyltransferase (EC 2.3.1.61); oxoglutarate dehydrogenase (succinyl-transferring) (EC 1.2.4.2). Genes: SAMN03159343_2755 (A0A1G4YG77)
  N(6)-[(R)-dihydrolipoyl]-L-lysyl-[protein] + succinyl-CoA = N(6)-[(R)-S(8)-succinyldihydrolipoyl]-L-lysyl-[protein] + CoA [RHEA:15213]
  N(6)-[(R)-lipoyl]-L-lysyl-[protein] + 2-oxoglutarate + H(+) = N(6)-[(R)-S(8)-succinyldihydrolipoyl]-L-lysyl-[protein] + CO2 [RHEA:12188]

Sub-pathway: succinate from succinyl-CoA (ligase route)
Step 1 of 1: succinate--CoA ligase (ADP-forming) (EC 6.2.1.5); succinate--CoA ligase (GDP-forming) (EC 6.2.1.4). Genes: sucC (SAMN03159343_1963, A0A1G4Y196), sucD (SAMN03159343_1964, A0A1G4Y1B6)
  succinate + ATP + CoA = succinyl-CoA + ADP + phosphate [RHEA:17661]
  GTP + succinate + CoA = succinyl-CoA + GDP + phosphate [RHEA:22120]

Not placed at a step:
Other members. Genes: SAMN03159343_0551 (A0A1G4XCQ1), SAMN03159343_3238 (A0A1G4YP69)
